One subsystem of 9685 (GEMsforTrophicLevels), a genome-scale metabolic model of Felis catus: 510 reactions and 62 genes (part 3 of 4).

263. Beta Oxidation of Long Chain Fatty Acid, EC 4.2.1.74
   CoA + H2O + hexacosanoyl-CoA + NAD+ + O2 → acetyl-CoA + H+ + H2O2 + NADH + tetracosanoyl-CoA  (peroxisome)
   Genes: (ENSFCAG00000005765 and ENSFCAG00000008425 and ENSFCAG00000012872) or (ENSFCAG00000005765 and ENSFCAG00000007134 and ENSFCAG00000012872)

264. Beta Oxidation of Long Chain Fatty Acid, EC 4.2.1.74
   2 CoA + 2 H2O + 2 NAD+ + 2 O2 + tetracosanoyl-CoA → 2 acetyl-CoA + eicosanoyl-CoA + 2 H+ + 2 H2O2 + 2 NADH  (peroxisome)
   Genes: (ENSFCAG00000005765 and ENSFCAG00000008425 and ENSFCAG00000012872) or (ENSFCAG00000005765 and ENSFCAG00000007134 and ENSFCAG00000012872)

265. Beta Oxidation of Long Chain Fatty Acid, EC 4.2.1.74
   CoA + eicosanoyl-CoA + H2O + NAD+ + O2 → acetyl-CoA + H+ + H2O2 + NADH + stearoyl-CoA  (peroxisome)
   Genes: (ENSFCAG00000005765 and ENSFCAG00000008425 and ENSFCAG00000012872) or (ENSFCAG00000005765 and ENSFCAG00000007134 and ENSFCAG00000012872)

266. Beta Oxidation of Long Chain Fatty Acid, EC 2.3.1.16
   CoA + H2O + NAD+ + O2 + stearoyl-CoA → acetyl-CoA + H+ + H2O2 + NADH + palmitoyl-CoA  (peroxisome)
   Genes: (ENSFCAG00000005765 and ENSFCAG00000008425 and ENSFCAG00000012872) or (ENSFCAG00000005765 and ENSFCAG00000007134 and ENSFCAG00000012872)

267. Beta Oxidation of Long Chain Fatty Acid, EC 4.2.1.74
   4 CoA + 4 H2O + 4 NAD+ + 4 O2 + palmitoyl-CoA → 4 acetyl-CoA + 4 H+ + 4 H2O2 + 4 NADH + octanoyl-CoA  (peroxisome)
   Genes: (ENSFCAG00000005765 and ENSFCAG00000008425 and ENSFCAG00000012872) or (ENSFCAG00000005765 and ENSFCAG00000007134 and ENSFCAG00000012872)

268. Palmitoyl Coenzyme A:L-Carnitine O-Palmitoyltransferase, EC 2.3.1.21
   L-carnitine + palmitoyl-CoA ⇌ CoA + L-palmitoylcarnitine  (peroxisome)
   Genes: ENSFCAG00000005929 and ENSFCAG00000028060
   Evidence: PMID 1735445, 1988962, 2355017, 6361812, 7892212

269. Fatty Acid Beta Oxidation (C16->C14), Peroxisomal
   CoA + H2O + NAD+ + O2 + palmitoyl-CoA → acetyl-CoA + H+ + H2O2 + myristoyl-CoA + NADH  (peroxisome)
   Genes: ENSFCAG00000005765 and ENSFCAG00000007134 and ENSFCAG00000008425 and ENSFCAG00000012872
   Evidence: PMID 11411544, 7876265

270. Fatty Acid Beta Oxidation (C14->C12), Peroxisomal
   CoA + H2O + myristoyl-CoA + NAD+ + O2 → acetyl-CoA + H+ + H2O2 + lauroyl-CoA + NADH  (peroxisome)
   Genes: ENSFCAG00000005765 and ENSFCAG00000007134 and ENSFCAG00000008425 and ENSFCAG00000012872
   Evidence: PMID 11411544

271. Fatty Acid Beta Oxidation (C12->C10), Peroxisomal
   CoA + H2O + lauroyl-CoA + NAD+ + O2 → acetyl-CoA + decanoyl-CoA + H+ + H2O2 + NADH  (peroxisome)
   Genes: ENSFCAG00000005765 and ENSFCAG00000007134 and ENSFCAG00000008425 and ENSFCAG00000012872
   Evidence: PMID 11411544

272. Fatty Acid Beta Oxidation (C10->C8), Peroxisomal
   CoA + decanoyl-CoA + H2O + NAD+ + O2 → acetyl-CoA + H+ + H2O2 + NADH + octanoyl-CoA  (peroxisome)
   Genes: ENSFCAG00000005765 and ENSFCAG00000007134 and ENSFCAG00000008425 and ENSFCAG00000012872
   Evidence: PMID 11411544

273. Fatty Acid Beta Oxidation (C24->C22), Peroxisomal
   CoA + H2O + NAD+ + O2 + tetracosanoyl-CoA → acetyl-CoA + docosanoyl-CoA + H+ + H2O2 + NADH  (peroxisome)
   Genes: ENSFCAG00000005765 and ENSFCAG00000007134 and ENSFCAG00000008425 and ENSFCAG00000012872

274. Fatty Acid Beta Oxidation (C22->C20), Peroxisomal
   CoA + docosanoyl-CoA + H2O + NAD+ + O2 → acetyl-CoA + eicosanoyl-CoA + H+ + H2O2 + NADH  (peroxisome)
   Genes: ENSFCAG00000005765 and ENSFCAG00000007134 and ENSFCAG00000008425 and ENSFCAG00000012872
   Evidence: PMID 11124748

275. Transport into the Mitochondria (Carnitine)
   hexacosanoylcarnitine [cytosol] ⇌ hexacosanoylcarnitine [mitochondria]
   Genes: ENSFCAG00000029832

276. Heptadecanoate Transport into the Mitochondria, EC 1.1.1.88
   heptadecanoylcarnitine [cytosol] ⇌ heptadecanoylcarnitine [mitochondria]
   Genes: ENSFCAG00000029832
   Evidence: PMID 14598172

277. Transport into the Mitochondria (Carnitine)
   tetracosanoylcarnitine [cytosol] ⇌ tetracosanoylcarnitine [mitochondria]
   Genes: ENSFCAG00000029832

278. Transport into the Mitochondria (Carnitine), EC 4.4.1.5
   (6Z,9Z)-octadecadienoylcarnitine [cytosol] ⇌ (6Z,9Z)-octadecadienoylcarnitine [mitochondria]
   Genes: ENSFCAG00000029832

279. Transport into the Mitochondria (Carnitine)
   linoleic-carnitine [cytosol] ⇌ linoleic-carnitine [mitochondria]
   Genes: ENSFCAG00000029832

280. Transport into the Mitochondria (Carnitine)
   gamma-linolenoylcarnitine [cytosol] ⇌ gamma-linolenoylcarnitine [mitochondria]
   Genes: ENSFCAG00000029832

281. Malonyl Coenzyme A-Acp Transacylase, Mitochondrial, EC 2.3.1.39
   malonyl-CoA + [ACP] ⇌ CoA + malonyl-[ACP]  (mitochondria)
   Genes: ENSFCAG00000012127
   Evidence: PMID 12882974

282. Transport into the Mitochondria (Carnitine), EC 1.14.13.39
   (15Z)-tetracosenoylcarnitine [cytosol] ⇌ (15Z)-tetracosenoylcarnitine [mitochondria]
   Genes: ENSFCAG00000029832

283. Transport into the Cytosol from Peroxisome (Carnitine)
   O-propanoylcarnitine [peroxisome] → O-propanoylcarnitine [cytosol]
   Evidence: PMID 7654220

284. Transport into the Mitochondria from Cytosol (Carnitine)
   O-propanoylcarnitine [cytosol] ⇌ O-propanoylcarnitine [mitochondria]
   Genes: ENSFCAG00000029832
   Evidence: PMID 7654220

285. Pentadecanoate Transport into the Mitochondria, EC 4.2.1.17
   pentadecanoylcarnitine [cytosol] ⇌ pentadecanoylcarnitine [mitochondria]
   Genes: ENSFCAG00000029832
   Evidence: PMID 14598172

286. Transport into the Mitochondria (Carnitine), EC 2.4.99.7
   (6Z,9Z,12Z,15Z)-octadecatetraenoylcarnitine [cytosol] ⇌ (6Z,9Z,12Z,15Z)-octadecatetraenoylcarnitine [mitochondria]
   Genes: ENSFCAG00000029832

287. Transport into the Mitochondria (Carnitine)
   (9Z,12Z,15Z,18Z,21Z)-tetracosapentaenoylcarnitine [cytosol] ⇌ (9Z,12Z,15Z,18Z,21Z)-tetracosapentaenoylcarnitine [mitochondria]
   Genes: ENSFCAG00000029832

288. Transport into the Mitochondria (Carnitine), EC 3.6.1.15
   (6Z,9Z,12Z,15Z,18Z)-tetracosapentaenoylcarnitine [cytosol] ⇌ (6Z,9Z,12Z,15Z,18Z)-tetracosapentaenoylcarnitine [mitochondria]
   Genes: ENSFCAG00000029832

289. Transport into the Mitochondria (Carnitine)
   (9Z,12Z,15Z,18Z)-tetracosatetraenoylcarnitine [cytosol] ⇌ (9Z,12Z,15Z,18Z)-tetracosatetraenoylcarnitine [mitochondria]
   Genes: ENSFCAG00000029832

290. Transport into the Mitochondria (Carnitine), EC 1.11.1.7
   (5Z,8Z,11Z,14Z,17Z)-eicosapentaenoylcarnitine [cytosol] ⇌ (5Z,8Z,11Z,14Z,17Z)-eicosapentaenoylcarnitine [mitochondria]
   Genes: ENSFCAG00000029832

291. Transport into the Mitochondria (Carnitine), EC 2.7.1.28
   tetradecenoylcarnitine(5) [cytosol] ⇌ tetradecenoylcarnitine(5) [mitochondria]
   Genes: ENSFCAG00000029832

292. Long-Chain-Fatty-Acid---Coa Ligase, EC 6.2.1.3
   ATP + CoA + palmitolate → AMP + PPi + (2E)-hexadecenoyl-CoA  (endoplasmic reticulum)
   Genes: ENSFCAG00000003196 or ENSFCAG00000005085 or ENSFCAG00000006754 or ENSFCAG00000011025 or ENSFCAG00000011809 or ENSFCAG00000012505 or ENSFCAG00000029469
   Evidence: PMID 8584017

293. Long-Chain-Fatty-Acid---Coa Ligase, EC 6.2.1.3
   ATP + CoA + palmitolate → AMP + PPi + (2E)-hexadecenoyl-CoA  (cytosol)
   Genes: ENSFCAG00000003196 or ENSFCAG00000005085 or ENSFCAG00000006754 or ENSFCAG00000011025 or ENSFCAG00000011809 or ENSFCAG00000012505 or ENSFCAG00000029469
   Evidence: PMID 8584017

294. Long-Chain-Fatty-Acid---Coa Ligase, EC 6.2.1.3
   ATP + CoA + 8 H+ + stearidonic acid → AMP + PPi + stearoyl-CoA  (endoplasmic reticulum)
   Genes: ENSFCAG00000003196 or ENSFCAG00000005085 or ENSFCAG00000006754 or ENSFCAG00000011025 or ENSFCAG00000011809 or ENSFCAG00000012505 or ENSFCAG00000029469
   Evidence: PMID 8584017

295. Long-Chain-Fatty-Acid---Coa Ligase, EC 6.2.1.3
   ATP + CoA + linolenate → AMP + gamma-linolenoyl-CoA + PPi  (endoplasmic reticulum)
   Genes: ENSFCAG00000003196 or ENSFCAG00000005085 or ENSFCAG00000006754 or ENSFCAG00000011025 or ENSFCAG00000011809 or ENSFCAG00000012505 or ENSFCAG00000029469
   Evidence: PMID 8584017

296. RE3103R, EC 3.3.2.9
   gamma-linolenoyl-CoA + H+ + malonyl-CoA → CO2 + CoA + 3-oxo-dihomo-gamma-linolenoyl-CoA  (endoplasmic reticulum)
   Genes: ENSFCAG00000000586 or ENSFCAG00000015113 or ENSFCAG00000030739 or ENSFCAG00000039104
   Evidence: PMID 10970790

297. Long-Chain-Acyl Coenzyme A Dehydrogenase, EC 2.3.1.86
   3-oxooleoyl-CoA + CoA → acetyl-CoA + palmitoleoyl-CoA  (mitochondria)
   Genes: (ENSFCAG00000014934 and ENSFCAG00000043725) or (ENSFCAG00000012872 and ENSFCAG00000014934)

298. 3-Hydroxyacyl Coenzyme A Dehydrogenase, EC 1.1.1.35
   NAD+ + (3S)-3-hydroxylinoleoyl-CoA ⇌ H+ + NADH + 3-oxolinoleoyl-CoA  (cytosol)
   Evidence: PMID 7846063

299. Long-Chain-Fatty-Acid- Coenzyme A Ligase, EC 6.2.1.3
   ATP + CoA + linoleate ⇌ AMP + linoleoyl-CoA + PPi  (mitochondria)
   Genes: ENSFCAG00000003196 or ENSFCAG00000005085 or ENSFCAG00000006754 or ENSFCAG00000011809 or ENSFCAG00000029469
   Evidence: PMID 10479480, 10675551, 11707336, 9784915

300. Beta Oxidation of Fatty Acid, EC 4.2.1.74
   5 CoA + 3 FAD + 5 H2O + linoleoyl-CoA + 5 NAD+ → 5 acetyl-CoA + 3 FADH2 + 5 H+ + 5 NADH + octanoyl-CoA  (mitochondria)
   Genes: ENSFCAG00000002402 or ENSFCAG00000026468

301. Fatty Acid Beta Oxidation (C18:2->C16:2), Mitochondrial
   CoA + FAD + H2O + linoleoyl-CoA + NAD+ → acetyl-CoA + FADH2 + H+ + NADH + 7,10-Hexadecadienoyl Coenzyme A  (mitochondria)
   Genes: ENSFCAG00000002826 and ENSFCAG00000014933 and ENSFCAG00000014934

302. Fatty Acid Beta Oxidation (C16:2->C14:2), Mitochondrial
   CoA + FAD + H2O + NAD+ + 7,10-Hexadecadienoyl Coenzyme A → acetyl-CoA + FADH2 + H+ + NADH + 5,8-Tetradecadienoyl Coenzyme A  (mitochondria)
   Genes: ENSFCAG00000002826 and ENSFCAG00000014933 and ENSFCAG00000014934
   Evidence: PMID 20195903, 20490924

303. Fatty Acid Beta Oxidation (C18:2->C18:2Oh), Mitochondrial
   FAD + H2O + linoleoyl-CoA → FADH2 + 3-Hydroxyoctadecadienoyl Coenzyme A  (mitochondria)
   Genes: ENSFCAG00000002826 and ENSFCAG00000014933
   Evidence: PMID 9510849

304. Transport of 3-Hydroxyoctadecadienoyl Coenzyme A from Mitochondria into Cytosol
   3-Hydroxyoctadecadienoyl Coenzyme A [mitochondria] ⇌ 3-Hydroxyoctadecadienoyl Coenzyme A [cytosol]
   Genes: ENSFCAG00000034130
   Evidence: PMID 20511713, 11859412, 16908521, 8001684

305. Long-Chain-Fatty-Acid- Coenzyme A Ligase, EC 6.2.1.3
   ATP + CoA + linoleate ⇌ AMP + linoleoyl-CoA + PPi  (peroxisome)
   Genes: ENSFCAG00000003196 or ENSFCAG00000005085 or ENSFCAG00000006754 or ENSFCAG00000011025 or ENSFCAG00000011809 or ENSFCAG00000029469
   Evidence: PMID 10479480, 10675551, 11707336, 9784915

306. Palmitoyl Coenzyme A:L-Carnitine O-Palmitoyltransferase, EC 2.3.1.21
   L-carnitine + linoleoyl-CoA → CoA + linoleic-carnitine  (peroxisome)
   Genes: ENSFCAG00000005929 and ENSFCAG00000028060
   Evidence: PMID 1735445, 1988962, 2355017, 6361812, 7892212

307. RE1516X, EC 1.3.99.13
   FAD + linoleoyl-CoA ⇌ FADH2 + trans,cis,cis-2,9,12-octadecatrienoyl-CoA  (peroxisome)
   Genes: ENSFCAG00000005765 or ENSFCAG00000015294
   Evidence: PMID 10407780, 11356167, 8973539

308. RE1517X, EC 1.3.99.13
   cis,cis-palmito-7,10-dienoyl-CoA + FAD ⇌ FADH2 + trans,cis,cis-2,7,10-hexadecatrienoyl-CoA  (peroxisome)
   Genes: ENSFCAG00000005765 or ENSFCAG00000015294
   Evidence: PMID 10407780, 11356167, 8973539

309. RE1518X, EC 1.3.99.13
   cis,cis-myristo-5,8-dienoyl-CoA + FAD ⇌ FADH2 + trans-2-cis,cis-5,8-tetradecatrienoyl-CoA  (peroxisome)
   Genes: ENSFCAG00000005765 or ENSFCAG00000015294
   Evidence: PMID 10407780, 11356167, 8973539

310. 3-Hydroxyacyl Coenzyme A Dehydrogenase, EC 1.1.1.35
   NAD+ + (3S)-3-hydroxy-cis,cis-palmito-7,10-dienoyl-CoA ⇌ H+ + NADH + 3-oxo-cis,cis-7,10-hexadecadienoyl-CoA  (cytosol)
   Evidence: PMID 10407780, 7775433

311. 3-Hydroxyacyl Coenzyme A Dehydrogenase, EC 1.1.1.35
   NAD+ + 3(S)-hydroxy-(5Z,8Z)-tetradecadienoyl-CoA ⇌ H+ + NADH + 3-oxo-cis,cis-5,8-tetradecadienoyl-CoA  (cytosol)
   Evidence: PMID 11451959

312. 3-Hydroxyacyl Coenzyme A Dehydrogenase, EC 1.1.1.35
   NAD+ + (3S)-3-hydroxydodec-cis-6-enoyl-CoA ⇌ H+ + NADH + 3-oxolaur-6-cis-enoyl-CoA  (cytosol)
   Evidence: PMID 11451959

313. 3-Hydroxyacyl Coenzyme A Dehydrogenase, EC 1.1.1.35
   NAD+ + (S)-3-hydroxypalmitoleoyl-CoA ⇌ H+ + NADH + 3-oxopalmitoleoyl-CoA  (cytosol)
   Evidence: PMID 11427448, 7923814, 8319713, 9920399

314. 3-Hydroxyacyl Coenzyme A Dehydrogenase, EC 1.1.1.35
   NAD+ + cis-(3S)-hydroxytetradec-7-enoyl-CoA ⇌ H+ + NADH + 3-oxomyrist-7-enoyl-CoA  (cytosol)
   Evidence: PMID 11427448, 7923814, 8319713, 9920399

315. 3-Hydroxyacyl Coenzyme A Dehydrogenase, EC 1.1.1.35
   NAD+ + 3(S)-3-Hydroxydodecen-(5Z)-Oyl Coenzyme A ⇌ H+ + NADH + 3-Oxolaur-Cis-5-Enoyl Coenzyme A  (cytosol)
   Evidence: PMID 11427448

316. Long-Chain-Fatty-Acid- Coenzyme A Ligase, EC 6.2.1.3
   ATP + CoA + palmitolate → AMP + palmitoleoyl-CoA + PPi  (mitochondria)
   Genes: ENSFCAG00000003196 or ENSFCAG00000005085 or ENSFCAG00000006754 or ENSFCAG00000011809 or ENSFCAG00000029469
   Evidence: PMID 10479480, 9784915

317. Long-Chain-Fatty-Acid- Coenzyme A Ligase, EC 6.2.1.3
   ATP + CoA + palmitolate → AMP + palmitoleoyl-CoA + PPi  (peroxisome)
   Genes: ENSFCAG00000003196 or ENSFCAG00000005085 or ENSFCAG00000006754 or ENSFCAG00000011025 or ENSFCAG00000011809 or ENSFCAG00000029469
   Evidence: PMID 10479480, 9784915

318. RE2913X, EC 1.3.99.3
   FAD + palmitoleoyl-CoA ⇌ FADH2 + trans,cis-hexadeca-2,9-dienoyl-CoA  (peroxisome)
   Genes: ENSFCAG00000005765 or ENSFCAG00000015294
   Evidence: PMID 1047780, 11135616, 8973539

319. RE2914X, EC 1.3.99.3
   (7Z)-tetradecenoyl-CoA + FAD ⇌ FADH2 + trans,cis-myristo-2,7-dienoyl-CoA  (peroxisome)
   Genes: ENSFCAG00000005765 or ENSFCAG00000015294
   Evidence: PMID 1047780, 11135616, 8973539

320. RE2915M, EC 1.3.99.3
   FADH2 + Trans,Cis-Dodeca-2,5-Dienoyl Coenzyme A ⇌ (5Z)-dodecenoyl-CoA + FAD  (mitochondria)
   Genes: ENSFCAG00000003421 or ENSFCAG00000005765 or ENSFCAG00000024046 or ENSFCAG00000026468
   Evidence: PMID 1047780, 11135616, 8973539

321. RE2915X, EC 1.3.99.3
   FADH2 + Trans,Cis-Dodeca-2,5-Dienoyl Coenzyme A ⇌ (5Z)-dodecenoyl-CoA + FAD  (peroxisome)
   Genes: ENSFCAG00000005765 or ENSFCAG00000015294
   Evidence: PMID 1047780, 11135616, 8973539

322. Enoyl Coenzyme A Hydratase, EC 4.2.1.17
   H2O + Trans,Cis-Dodeca-2,5-Dienoyl Coenzyme A ⇌ 3(S)-3-Hydroxydodecen-(5Z)-Oyl Coenzyme A  (mitochondria)
   Genes: ENSFCAG00000007134 or ENSFCAG00000014933 or ENSFCAG00000014934 or ENSFCAG00000015206
   Evidence: PMID 10407780, 7923814, 9568246, 9920399

323. 3-Hydroxyacyl Coenzyme A Dehydrogenase, EC 1.1.1.35
   NAD+ + 3(S)-3-Hydroxydodecen-(5Z)-Oyl Coenzyme A ⇌ H+ + NADH + 3-Oxolaur-Cis-5-Enoyl Coenzyme A  (mitochondria)
   Genes: ENSFCAG00000007134 or ENSFCAG00000008425 or ENSFCAG00000013899 or ENSFCAG00000014933 or ENSFCAG00000014934 or ENSFCAG00000022260
   Evidence: PMID 11427448

324. Enoyl Coenzyme A Hydratase, EC 4.2.1.17
   H2O + Trans,Cis-Dodeca-2,5-Dienoyl Coenzyme A ⇌ 3(S)-3-Hydroxydodecen-(5Z)-Oyl Coenzyme A  (peroxisome)
   Genes: ENSFCAG00000007134
   Evidence: PMID 10407780, 7923814, 9568246, 9920399

325. 3-Hydroxyacyl Coenzyme A Dehydrogenase, EC 1.1.1.35
   NAD+ + 3(S)-3-Hydroxydodecen-(5Z)-Oyl Coenzyme A ⇌ H+ + NADH + 3-Oxolaur-Cis-5-Enoyl Coenzyme A  (peroxisome)
   Genes: ENSFCAG00000007134 or ENSFCAG00000008425
   Evidence: PMID 11427448

326. Acyl Coenzyme A Oxidase, EC 1.3.3.6
   cis,cis-myristo-5,8-dienoyl-CoA + O2 → H2O2 + trans-2-cis,cis-5,8-tetradecatrienoyl-CoA  (mitochondria)
   Genes: ENSFCAG00000005765
   Evidence: PMID 10407780, 7775433

327. Dodecenoyl Coenzyme A Isomerase, EC 5.3.3.8
   trans-2-cis,cis-5,8-tetradecatrienoyl-CoA ⇌ (3E,5Z,8Z)-Tetradecatrienoyl Coenzyme A  (mitochondria)
   Genes: ENSFCAG00000007134 or ENSFCAG00000007685 or ENSFCAG00000012171
   Evidence: PMID 10407780, 7775433

328. RE3000M, EC 2.3.1.16
   (3E,5Z,8Z)-Tetradecatrienoyl Coenzyme A ⇌ Trans-2-Cis,Cis-4,8-Tetradecatrienoyl Coenzyme A  (mitochondria)
   Genes: ENSFCAG00000003182
   Evidence: PMID 10407780, 7775433

329. 2,4-Dienoyl Coenzyme A Reductase (NADPH), EC 1.3.1.34
   H+ + NADPH + Trans-2-Cis,Cis-4,8-Tetradecatrienoyl Coenzyme A ⇌ NADP+ + Trans-3-Cis-8-Tetradecadienoyl Coenzyme A  (mitochondria)
   Genes: ENSFCAG00000005501
   Evidence: PMID 10407780, 7775433

330. Dodecenoyl Coenzyme A Isomerase, EC 5.3.3.8
   Trans-2-Cis-8-Tetradecadienoyl Coenzyme A ⇌ Trans-3-Cis-8-Tetradecadienoyl Coenzyme A  (mitochondria)
   Genes: ENSFCAG00000007134 or ENSFCAG00000007685 or ENSFCAG00000012171
   Evidence: PMID 10407780, 7775433

331. Enoyl Coenzyme A Hydratase, EC 4.2.1.17
   H2O + Trans-2-Cis-8-Tetradecadienoyl Coenzyme A ⇌ (3S)-3-Hydroxy-Cis-8-Tetradecenoyl Coenzyme A  (mitochondria)
   Genes: ENSFCAG00000007134 or ENSFCAG00000014933 or ENSFCAG00000014934 or ENSFCAG00000015206
   Evidence: PMID 10407780, 7775433

332. 3-Hydroxyacyl Coenzyme A Dehydrogenase, EC 1.1.1.35
   NAD+ + (3S)-3-Hydroxy-Cis-8-Tetradecenoyl Coenzyme A ⇌ H+ + NADH + 3-Oxo-Cis-8-Tetradecenoyl Coenzyme A  (mitochondria)
   Genes: ENSFCAG00000007134 or ENSFCAG00000008425 or ENSFCAG00000013899 or ENSFCAG00000022260
   Evidence: PMID 10407780, 7775433

333. Phytanate- Coenzyme A Ligase, EC 6.2.1.24
   ATP + CoA + phytanic acid ⇌ AMP + PPi + 3(S)-Phytanoyl Coenzyme A  (cytosol)
   Evidence: PMID 11356164

334. Phytanate- Coenzyme A Ligase, EC 6.2.1.24
   ATP + CoA + phytanic acid ⇌ AMP + PPi + 3(S)-Phytanoyl Coenzyme A  (peroxisome)
   Genes: ENSFCAG00000011025
   Evidence: PMID 11356164

335. Phytanoyl Coenzyme A Dioxygenase, EC 1.14.11.18
   AKG + O2 + 3(S)-Phytanoyl Coenzyme A → CO2 + succinate + 3(S)-2-Hydroxyphytanoyl Coenzyme A  (peroxisome)
   Genes: ENSFCAG00000003920
   Evidence: PMID 8954107

336. RE3072X, EC 1.2.1.3
   3(S)-2-Hydroxyphytanoyl Coenzyme A ⇌ 2(S)-pristanal + formyl-CoA  (peroxisome)
   Genes: ENSFCAG00000011305
   Evidence: PMID 10468558

337. Long-Chain-Aldehyde Dehydrogenase, EC 1.2.1.48
   2(S)-pristanal + H2O + NAD+ ⇌ 2 H+ + NADH + pristanic acid  (peroxisome)
   Evidence: PMID 11356164, 9662422

338. Long-Chain-Fatty-Acid- Coenzyme A Ligase, EC 6.2.1.3
   ATP + CoA + pristanic acid ⇌ (2S)-pristanoyl-CoA + AMP + PPi  (peroxisome)
   Genes: ENSFCAG00000003196 or ENSFCAG00000005085 or ENSFCAG00000006754 or ENSFCAG00000011025 or ENSFCAG00000011809 or ENSFCAG00000029469
   Evidence: PMID 11060359, 11356164

339. Fatty Acid Activation (C15), Peroxisomal
   ATP + CoA + pristanic acid → AMP + PPi + Pristanoyl Coenzyme A  (peroxisome)
   Genes: ENSFCAG00000011025
   Evidence: PMID 11591435, 10198260

340. Peroxisomal Lumped Long Chain Fatty Acid Oxidation, EC 3.1.4.17
   3 CoA + 3 H2O + 3 NAD+ + 2 O2 + Pristanoyl Coenzyme A → acetyl-CoA + 5 H+ + 2 H2O2 + 3 NADH + 2 propanoyl-CoA + 4,8-Dimethylnonanoyl Coenzyme A  (peroxisome)
   Genes: ENSFCAG00000007134 and ENSFCAG00000008425 and ENSFCAG00000012872 and ENSFCAG00000015294
   Evidence: PMID 11591435, 12814641, 15599942, 1679347, 7487879, 8188243

341. Carnitine Dimethyl Nonanoyl Transferase, Revsible, Peroxisomal, EC 2.3.1.7
   L-carnitine + 4,8-Dimethylnonanoyl Coenzyme A ⇌ CoA + 4,8-dimethylnonanoylcarnitine  (peroxisome)
   Genes: ENSFCAG00000005880 or ENSFCAG00000031699
   Evidence: PMID 15464416, 7829107

342. Fatty Acid Beta Oxidation (C15Br->C13Br), Peroxisomal
   CoA + H2O + NAD+ + O2 + Pristanoyl Coenzyme A → 4,8,12-trimethyltridecanoyl-CoA + H+ + H2O2 + NADH + propanoyl-CoA  (peroxisome)
   Genes: ENSFCAG00000007134 and ENSFCAG00000008425 and ENSFCAG00000012872 and ENSFCAG00000015294
   Evidence: PMID 11591435

343. Fatty Acid Beta Oxidation (C13Br->C11Br), Peroxisomal
   4,8,12-trimethyltridecanoyl-CoA + CoA + H2O + NAD+ + O2 → acetyl-CoA + H+ + H2O2 + NADH + 2,6,10-Trimethyl Undecanoyl Coenzyme A  (peroxisome)
   Genes: ENSFCAG00000007134 and ENSFCAG00000008425 and ENSFCAG00000012872 and ENSFCAG00000015294
   Evidence: PMID 11591435

344. Fatty Acid Beta Oxidation (C11Br->C9Br), Peroxisomal
   CoA + H2O + NAD+ + O2 + 2,6,10-Trimethyl Undecanoyl Coenzyme A → H+ + H2O2 + NADH + propanoyl-CoA + 4,8-Dimethylnonanoyl Coenzyme A  (peroxisome)
   Genes: ENSFCAG00000007134 and ENSFCAG00000008425 and ENSFCAG00000012872 and ENSFCAG00000015294
   Evidence: PMID 11591435

345. RE3104, EC 3.3.2.9
   H+ + NADPH + trans-2-cis,cis,cis-8,11,14-eicosatetraenoyl-CoA ⇌ dihomo-gamma-linolenoyl-CoA + NADP+  (endoplasmic reticulum)
   Genes: ENSFCAG00000015113
   Evidence: PMID 10970790

346. RE3165R
   dihomo-gamma-linolenoyl-CoA + H+ + malonyl-CoA → CO2 + CoA + 3-oxo-docosa-cis,cis,cis-10,13,16-trienoyl-CoA  (endoplasmic reticulum)
   Genes: ENSFCAG00000000586 or ENSFCAG00000015113 or ENSFCAG00000030739 or ENSFCAG00000039104
   Evidence: PMID 10970790

347. RE3166R, EC 6.2.1.3
   H+ + NADPH + 3-oxo-docosa-cis,cis,cis-10,13,16-trienoyl-CoA ⇌ NADP+ + 3(S)-hydroxy-10,13,16-all-cis-docosatrienoyl-CoA  (endoplasmic reticulum)
   Genes: ENSFCAG00000015113
   Evidence: PMID 10970790

348. RE3167R, EC 1.3.1.70
   3(S)-hydroxy-10,13,16-all-cis-docosatrienoyl-CoA ⇌ H2O + trans,cis,cis,cis-2,10,13,16-docosatetraenoyl-CoA  (endoplasmic reticulum)
   Genes: ENSFCAG00000015113
   Evidence: PMID 10970790

349. RE3168R, EC 2.3.1.16
   H+ + NADPH + trans,cis,cis,cis-2,10,13,16-docosatetraenoyl-CoA ⇌ 10,13,16-docosatrienoyl-CoA + NADP+  (endoplasmic reticulum)
   Genes: ENSFCAG00000015113
   Evidence: PMID 10970790

350. RE3110R, EC 3.3.2.9
   (6Z,9Z,12Z,15Z)-octadecatetraenoyl-CoA + H+ + malonyl-CoA → CO2 + CoA + 3-keto-eicosa-8,11,14,17-all-cis-tetraenoyl-CoA  (endoplasmic reticulum)
   Genes: ENSFCAG00000000586 or ENSFCAG00000015113 or ENSFCAG00000030739 or ENSFCAG00000039104
   Evidence: PMID 10970790

351. RE3112R, EC 3.1.3.59
   H+ + NADPH + 3-keto-eicosa-8,11,14,17-all-cis-tetraenoyl-CoA ⇌ NADP+ + 3(S)-hydroxy-all-cis-8,11,14,17-eicosatetraenoyl-CoA  (endoplasmic reticulum)
   Genes: ENSFCAG00000015113
   Evidence: PMID 10970790

352. RE3113R
   3(S)-hydroxy-all-cis-8,11,14,17-eicosatetraenoyl-CoA ⇌ H2O + eicosa-(2E,8Z,11Z,14Z,17Z)-pentaenoyl-CoA  (endoplasmic reticulum)
   Genes: ENSFCAG00000015113
   Evidence: PMID 10970790

353. RE3106R
   H+ + NADPH + eicosa-(2E,8Z,11Z,14Z,17Z)-pentaenoyl-CoA ⇌ (8Z,11Z,14Z,17Z)-eicosatetraenoyl-CoA + NADP+  (endoplasmic reticulum)
   Genes: ENSFCAG00000015113
   Evidence: PMID 10970790

354. RE3170R
   (8Z,11Z,14Z,17Z)-eicosatetraenoyl-CoA + H+ + malonyl-CoA → CO2 + CoA + 3-oxo-docosa-10,13,16,19-all-cis-tetraenoyl-CoA  (endoplasmic reticulum)
   Genes: ENSFCAG00000000586 or ENSFCAG00000015113 or ENSFCAG00000030739 or ENSFCAG00000039104
   Evidence: PMID 10970790

355. RE3171R, EC 6.2.1.3
   H+ + NADPH + 3-oxo-docosa-10,13,16,19-all-cis-tetraenoyl-CoA ⇌ NADP+ + 3(S)-hydroxy-docosa-10,13,16,19-all-cis-tetraenoyl-CoA  (endoplasmic reticulum)
   Genes: ENSFCAG00000015113
   Evidence: PMID 10970790

356. RE3172R
   3(S)-hydroxy-docosa-10,13,16,19-all-cis-tetraenoyl-CoA ⇌ H2O + trans,cis,cis,cis,cis-2,10,13,16,19-docosapentaenoyl-CoA  (endoplasmic reticulum)
   Genes: ENSFCAG00000015113
   Evidence: PMID 10970790

357. RE3169R, EC 1.1.1.35
   H+ + NADPH + trans,cis,cis,cis,cis-2,10,13,16,19-docosapentaenoyl-CoA ⇌ 10,13,16,19-docosatetraenoyl-CoA + NADP+  (endoplasmic reticulum)
   Genes: ENSFCAG00000015113
   Evidence: PMID 10970790

358. RE3174R
   10,13,16,19-docosatetraenoyl-CoA + H+ + malonyl-CoA → CO2 + CoA + 3-oxo-tetracosa-12,15,18,21-all-cis-tetraenoyl-CoA  (endoplasmic reticulum)
   Genes: ENSFCAG00000000586 or ENSFCAG00000015113 or ENSFCAG00000030739 or ENSFCAG00000039104
   Evidence: PMID 10970790

359. RE3175R
   H+ + NADPH + 3-oxo-tetracosa-12,15,18,21-all-cis-tetraenoyl-CoA ⇌ NADP+ + 3(S)-hydroxy-tetracosa-12,15,18,21-all-cis-tetraenoyl-CoA  (endoplasmic reticulum)
   Genes: ENSFCAG00000015113
   Evidence: PMID 10970790

360. RE3154, EC 6.2.1.3
   H+ + NADPH + 3-oxo-tetracosa-9,12,15,18-all-cis-tetraenoyl-CoA ⇌ NADP+ + 3(S)-hydroxy-tetracosa-12,15,18,21-all-cis-tetraenoyl-CoA  (endoplasmic reticulum)
   Genes: ENSFCAG00000015113
   Evidence: PMID 10970790

361. RE3155
   3(S)-hydroxy-tetracosa-12,15,18,21-all-cis-tetraenoyl-CoA ⇌ H2O + 2-trans-9,12,15,18-all-cis-tetracosapentaenoyl-CoA  (endoplasmic reticulum)
   Genes: ENSFCAG00000015113
   Evidence: PMID 10970790

362. RE3150
   H+ + NADPH + 2-trans-9,12,15,18-all-cis-tetracosapentaenoyl-CoA ⇌ NADP+ + Tetracosa-9,12,15,18-All-Cis-Tetraenoyl Coenzyme A  (endoplasmic reticulum)
   Genes: ENSFCAG00000015113
   Evidence: PMID 10970790

363. RE3176
   3(S)-hydroxy-tetracosa-12,15,18,21-all-cis-tetraenoyl-CoA ⇌ H2O + trans,cis,cis,cis,cis-2,12,15,18,21-tetracosapentaenoyl-CoA  (endoplasmic reticulum)
   Genes: ENSFCAG00000015113
   Evidence: PMID 10970790

364. RE3173
   H+ + NADPH + trans,cis,cis,cis,cis-2,12,15,18,21-tetracosapentaenoyl-CoA ⇌ 12,15,18,21-tetracosatetraenoyl-CoA + NADP+  (endoplasmic reticulum)
   Genes: ENSFCAG00000015113
   Evidence: PMID 10970790

365. RE3120R, EC 1.2.1.48
   (5Z,8Z,11Z,14Z,17Z)-eicosapentaenoyl-CoA + H+ + malonyl-CoA → CO2 + CoA + 3-oxo-docosa-7,10,13,16,19-all-cis-pentaenoyl-CoA  (endoplasmic reticulum)
   Genes: ENSFCAG00000000586 or ENSFCAG00000015113 or ENSFCAG00000030739 or ENSFCAG00000039104
   Evidence: PMID 10970790

366. RE3121R, EC 6.2.1.24
   H+ + NADPH + 3-oxo-docosa-7,10,13,16,19-all-cis-pentaenoyl-CoA ⇌ NADP+ + 3(S)-hydroxy-docosa-7,10,13,16,19-all-cis-pentaenoyl-CoA  (endoplasmic reticulum)
   Genes: ENSFCAG00000015113
   Evidence: PMID 10970790

367. RE3122R, EC 1.2.1.48
   3(S)-hydroxy-docosa-7,10,13,16,19-all-cis-pentaenoyl-CoA ⇌ H2O + 2-trans-7,10,13,16,19-all-cis-docosahexaenoyl-CoA  (endoplasmic reticulum)
   Genes: ENSFCAG00000015113
   Evidence: PMID 10970790

368. RE3119R, EC 1.14.11.18
   H+ + NADPH + 2-trans-7,10,13,16,19-all-cis-docosahexaenoyl-CoA ⇌ (7Z,10Z,13Z,16Z,19Z)-docosapentaenoyl-CoA + NADP+  (endoplasmic reticulum)
   Genes: ENSFCAG00000015113
   Evidence: PMID 10970790

369. RE3124R, EC 1.1.1.35
   (7Z,10Z,13Z,16Z,19Z)-docosapentaenoyl-CoA + H+ + malonyl-CoA → CO2 + CoA + 3-oxo-all-cis-6,9,12,15,18-tetracosapentaenoyl-CoA  (endoplasmic reticulum)
   Genes: ENSFCAG00000000586 or ENSFCAG00000015113 or ENSFCAG00000030739 or ENSFCAG00000039104
   Evidence: PMID 10970790

370. RE3125R, EC 1.3.3.6
   H+ + NADPH + 3-oxo-all-cis-6,9,12,15,18-tetracosapentaenoyl-CoA ⇌ NADP+ + 3(S)-hydroxy-tetracosa-9,12,15,18,21-all-cis-pentaenoyl-CoA  (endoplasmic reticulum)
   Genes: ENSFCAG00000015113
   Evidence: PMID 10970790

371. RE3126R, EC 4.2.1.17
   3(S)-hydroxy-tetracosa-9,12,15,18,21-all-cis-pentaenoyl-CoA ⇌ H2O + 2-trans-9,12,15,18,21-all-cis-tetracosahexaenoyl-CoA  (endoplasmic reticulum)
   Genes: ENSFCAG00000015113
   Evidence: PMID 10970790

372. RE3123R
   H+ + NADPH + 2-trans-9,12,15,18,21-all-cis-tetracosahexaenoyl-CoA ⇌ NADP+ + Tetracosa-9,12,15,18,21-All-Cis-Pentaenoyl Coenzyme A  (endoplasmic reticulum)
   Genes: ENSFCAG00000015113
   Evidence: PMID 10970790

373. RE3147C
   (4Z,7Z,10Z,13Z,16Z,19Z)-docosahexaenoyl-CoA + 3 H+ + NADPH ⇌ (7Z,10Z,13Z,16Z)-docosatetraenoyl-CoA + NADP+  (cytosol)
   Evidence: PMID 10970790

374. RE3148C
   (7Z,10Z,13Z,16Z)-docosatetraenoyl-CoA + malonyl-CoA → 3-oxo-tetracosa-9,12,15,18,21-all-cis-pentaenoyl-CoA + CO2 + CoA + H+  (cytosol)
   Genes: ENSFCAG00000000586 or ENSFCAG00000030739 or ENSFCAG00000037848 or ENSFCAG00000039104
   Evidence: PMID 10970790

375. RE3147R
   (4Z,7Z,10Z,13Z,16Z,19Z)-docosahexaenoyl-CoA + 3 H+ + NADPH ⇌ (7Z,10Z,13Z,16Z)-docosatetraenoyl-CoA + NADP+  (endoplasmic reticulum)
   Genes: ENSFCAG00000015113
   Evidence: PMID 10970790

376. RE3148R, EC 1.1.1.50
   (7Z,10Z,13Z,16Z)-docosatetraenoyl-CoA + malonyl-CoA → CO2 + CoA + H+ + 3-oxo-all-cis-6,9,12,15,18-tetracosapentaenoyl-CoA  (endoplasmic reticulum)
   Genes: ENSFCAG00000000586 or ENSFCAG00000015113 or ENSFCAG00000030739 or ENSFCAG00000039104
   Evidence: PMID 10970790

377. RE3150
   2-trans-9,12,15,18-all-cis-tetracosapentaenoyl-CoA + H+ + NADPH ⇌ NADP+ + Tetracosa-9,12,15,18-All-Cis-Tetraenoyl Coenzyme A  (cytosol)
   Evidence: PMID 10970790

378. RE3151R, EC 1.1.1.145
   arachidonyl-CoA + H+ + malonyl-CoA → CO2 + CoA + 3-oxo-docosa-7,10,13,16-all-cis-tetraenoyl-CoA  (endoplasmic reticulum)
   Genes: ENSFCAG00000000586 or ENSFCAG00000015113 or ENSFCAG00000030739 or ENSFCAG00000039104
   Evidence: PMID 10970790

379. RE3152R
   H+ + NADPH + 3-oxo-docosa-7,10,13,16-all-cis-tetraenoyl-CoA ⇌ NADP+ + 3(S)-hydroxy-docosa-7,10,13,16-all-cis-tetraenoyl-CoA  (endoplasmic reticulum)
   Genes: ENSFCAG00000015113
   Evidence: PMID 10970790

380. RE3153R
   3(S)-hydroxy-docosa-7,10,13,16-all-cis-tetraenoyl-CoA ⇌ H2O + (2E,7Z,10Z,13Z,16Z)-docosapentaenoyl-CoA  (endoplasmic reticulum)
   Genes: ENSFCAG00000015113
   Evidence: PMID 10970790

381. RE3161R
   H+ + linoleoyl-CoA + malonyl-CoA → CO2 + CoA + 3-oxoeicosa-cis,cis-11,14-dienoyl-CoA  (endoplasmic reticulum)
   Genes: ENSFCAG00000000586 or ENSFCAG00000015113 or ENSFCAG00000030739 or ENSFCAG00000039104
   Evidence: PMID 10970790

382. RE3162R
   H+ + NADPH + 3-oxoeicosa-cis,cis-11,14-dienoyl-CoA ⇌ NADP+ + (3S)-hydroxy-eicosa-cis,cis-11,14-dienoyl-CoA  (endoplasmic reticulum)
   Genes: ENSFCAG00000015113
   Evidence: PMID 10970790

383. RE3163R
   (3S)-hydroxy-eicosa-cis,cis-11,14-dienoyl-CoA ⇌ H2O + trans,cis,cis-2,11,14-eicosatrienoyl-CoA  (endoplasmic reticulum)
   Genes: ENSFCAG00000015113
   Evidence: PMID 10970790

Subsystem: Fatty acid oxidation